beta-Alanine metabolism - Rhodoferax koreensis
KEGG pathway rhy00410
Organism: Rhodoferax koreensis (Prokaryotes > Bacteria > Betaproteobacteria > Rhodoferax)
Genes are placed on KEGG's reference pathway by orthology. The organism may not use every step.
Class: Metabolism > Metabolism of other amino acids

Reactions:
  Propanoyl-CoA <=> Propenoyl-CoA. Electron-transferring flavoprotein + Propanoyl-CoA <=> Reduced electron-transferring flavoprotein + Propenoyl-CoA (R04432, EC 1.3.8.1). Catalysed by butyryl-CoA dehydrogenase: RD110_23115.
  Propenoyl-CoA <=> 3-Hydroxypropionyl-CoA. 3-Hydroxypropionyl-CoA <=> Propenoyl-CoA + H2O (R03045, EC 4.2.1.17). Catalysed by enoyl-CoA hydratase: RD110_21815; 3-hydroxyacyl-CoA dehydrogenase / enoyl-CoA hydratase / 3-hydroxybutyryl-CoA epimerase: RD110_26280; 3-hydroxyacyl-CoA dehydrogenase / enoyl-CoA hydratase / 3-hydroxybutyryl-CoA epimerase / enoyl-CoA isomerase: RD110_26285.
  3-Oxopropanoate => Acetyl-CoA. 3-Oxopropanoate + CoA + NAD+ <=> Acetyl-CoA + CO2 + NADH + H+ (R00705, EC 1.2.1.18, 1.2.1.27). Catalysed by malonate-semialdehyde dehydrogenase (acetylating) / methylmalonate-semialdehyde dehydrogenase: RD110_08195, RD110_14815.
  3-Oxopropanoate => Acetyl-CoA. 3-Oxopropanoate + CoA + NADP+ <=> Acetyl-CoA + CO2 + NADPH + H+ (R00706, EC 1.2.1.18). Catalysed by malonate-semialdehyde dehydrogenase (acetylating) / methylmalonate-semialdehyde dehydrogenase: RD110_08195, RD110_14815.
  3-Oxopropanoate <=> beta-Alanine. L-Alanine + 3-Oxopropanoate <=> Pyruvate + beta-Alanine (R00907, EC 2.6.1.18). Catalysed by beta-alanine--pyruvate transaminase: RD110_00695.
  beta-Alanine <=> 3-Oxopropanoate. beta-Alanine + 2-Oxoglutarate <=> 3-Oxopropanoate + L-Glutamate (R00908, EC 2.6.1.19). Catalysed by 4-aminobutyrate aminotransferase: RD110_01305; 4-aminobutyrate aminotransferase / (S)-3-amino-2-methylpropionate transaminase / 5-aminovalerate transaminase: RD110_04515.
  beta-Alanine => Pantothenate. ATP + (R)-Pantoate + beta-Alanine <=> AMP + Diphosphate + Pantothenate (R02473, EC 6.3.2.1). Catalysed by pantoate--beta-alanine ligase: RD110_06480.
  Malonyl-CoA => Acetyl-CoA. Malonyl-CoA <=> Acetyl-CoA + CO2 (R00233, EC 4.1.1.9). Catalysed by malonyl-CoA decarboxylase: RD110_11180.
  5,6-Dihydrouracil <=> 3-Ureidopropionate. 5,6-Dihydrouracil + H2O <=> 3-Ureidopropionate (R02269, EC 3.5.2.2). Catalysed by dihydropyrimidinase: RD110_00055, RD110_00310, RD110_02515, RD110_12770.
  3-Ureidopropionate <=> beta-Alanine. 3-Ureidopropionate + H2O <=> beta-Alanine + CO2 + Ammonia (R00905, EC 3.5.1.6). Catalysed by beta-ureidopropionase / N-carbamoyl-L-amino-acid hydrolase: RD110_03255, RD110_16705.
  3-Aminopropanal => beta-Alanine. 3-Aminopropanal + NAD+ + H2O <=> beta-Alanine + NADH + H+ (R00904, EC 1.2.1.3). Catalysed by aldehyde dehydrogenase (NAD+): RD110_04675, RD110_13070, RD110_24395.
  4-Aminobutyraldehyde => 4-Aminobutanoate. 4-Aminobutyraldehyde + NAD+ + H2O <=> 4-Aminobutanoate + NADH + H+ (R02549, EC 1.2.1.3). Catalysed by aldehyde dehydrogenase (NAD+): RD110_04675, RD110_13070, RD110_24395.

Compounds on the reference map, across all species:
Acetyl-CoA; L-Aspartate; Malonyl-CoA; beta-Alanine; Propanoyl-CoA; Uracil; L-Histidine; 3-Oxopropanoate; Spermidine; 4-Aminobutanoate; Malonate; Carnosine; 5,6-Dihydrouracil; 4-Aminobutyraldehyde; Spermine; Propynoate; Pantothenate; Propenoyl-CoA; 1,3-Diaminopropane; 3-Hydroxypropanoate; N-Acetyl-beta-alanine; beta-Alanyl-N(pi)-methyl-L-histidine; beta-Alanyl-CoA; 3-Ureidopropionate; D-4'-Phosphopantothenate; Quinolinate; beta-Alanyl-L-arginine; beta-Alanyl-L-lysine; 3-Aminopropanal; 3-Hydroxypropionyl-CoA; beta-Nitropropanoate; 3-Aminopropiononitrile

Related pathways:
  Fatty acid biosynthesis; Pyrimidine metabolism; Alanine, aspartate and glutamate metabolism; Arginine and proline metabolism; Cyanoamino acid metabolism; Propanoate metabolism; Pantothenate and CoA biosynthesis
